L-leucine degradation in Botrytis porri

Class: Amino-acid degradation. Proteins placed by automatic annotation (unreviewed entries).

Sub-pathway: (S)-3-hydroxy-3-methylglutaryl-CoA from 3-isovaleryl-CoA
Step 2 of 3: methylcrotonoyl-CoA carboxylase (EC 6.4.1.4). Genes: BPOR_0580g00060 (A0A4Z1KCQ5)
  3-methylbut-2-enoyl-CoA + hydrogencarbonate + ATP = 3-methyl-(2E)-glutaconyl-CoA + ADP + phosphate + H(+) [RHEA:13589]
